# Biotin metabolism - Roseateles sp. DAIF2
KEGG pathway kia00780
Organism: Roseateles sp. DAIF2 (Prokaryotes > Bacteria > Betaproteobacteria > Roseateles)
The steps and any description are KEGG's general ones. This genome's genes are matched to them by orthology.
Class: Metabolism > Metabolism of cofactors and vitamins

[Biotin biosynthesis, pimeloyl-ACP/CoA => biotin (module M00123, complete in this genome)]
(1) Pimeloyl-[acyl-carrier protein] => 8-Amino-7-oxononanoate. Pimeloyl-[acyl-carrier protein] + L-Alanine <=> 8-Amino-7-oxononanoate + Acyl-carrier protein + CO2 (R10124, EC 2.3.1.47). Catalysed by 8-amino-7-oxononanoate synthase: bioF (G8A07_23930).
(2) New starting compound: Pimeloyl-CoA => 8-Amino-7-oxononanoate. Pimeloyl-CoA + L-Alanine <=> 8-Amino-7-oxononanoate + CoA + CO2 (R03210, EC 2.3.1.47). Catalysed by 8-amino-7-oxononanoate synthase: bioF.
(3) 8-Amino-7-oxononanoate => 7,8-Diaminononanoate. S-Adenosyl-L-methionine + 8-Amino-7-oxononanoate <=> S-Adenosyl-4-methylthio-2-oxobutanoate + 7,8-Diaminononanoate (R03231, EC 2.6.1.62). Catalysed by adenosylmethionine---8-amino-7-oxononanoate aminotransferase: G8A07_23935.
(4) 7,8-Diaminononanoate => Dethiobiotin. ATP + 7,8-Diaminononanoate + CO2 <=> ADP + Orthophosphate + Dethiobiotin (R03182, EC 6.3.3.3). Catalysed by dethiobiotin synthetase: bioD (G8A07_23925).
(5) Dethiobiotin => Biotin. Dethiobiotin + Sulfur donor + 2 S-Adenosyl-L-methionine + 2 e- + 2 H+ <=> Biotin + 2 L-Methionine + 2 5'-Deoxyadenosine (R01078, EC 2.8.1.6). Catalysed by biotin synthase: bioB (G8A07_23920).

[Pimeloyl-ACP biosynthesis, BioC-BioH pathway, malonyl-ACP => pimeloyl-ACP (module M00572, partly present)]
(1) Malonyl-[acyl-carrier protein] => Malonyl-[acp] methyl ester. S-Adenosyl-L-methionine + Malonyl-[acyl-carrier protein] <=> S-Adenosyl-L-homocysteine + Malonyl-[acp] methyl ester (R09543, EC 2.1.1.197). Catalysed by malonyl-CoA O-methyltransferase: G8A07_06805.
(2) Malonyl-[acp] methyl ester => 3-Ketoglutaryl-[acp] methyl ester. Malonyl-[acp] methyl ester + Malonyl-[acyl-carrier protein] <=> 3-Ketoglutaryl-[acp] methyl ester + CO2 + Acyl-carrier protein (R10115, EC 2.3.1.179, 2.3.1.41). Catalysed by 3-oxoacyl-[acyl-carrier-protein] synthase I: G8A07_15165; 3-oxoacyl-[acyl-carrier-protein] synthase II: fabF (G8A07_07305).
(3) 3-Ketoglutaryl-[acp] methyl ester => 3-Hydroxyglutaryl-[acp] methyl ester. 3-Ketoglutaryl-[acp] methyl ester + NADPH + H+ <=> 3-Hydroxyglutaryl-[acp] methyl ester + NADP+ (R10116, EC 1.1.1.100). Catalysed by 3-oxoacyl-[acyl-carrier protein] reductase: G8A07_04285, fabG (G8A07_06545), fabG (G8A07_07295), G8A07_11735, G8A07_26780.
(4) 3-Hydroxyglutaryl-[acp] methyl ester => Enoylglutaryl-[acp] methyl ester. 3-Hydroxyglutaryl-[acp] methyl ester <=> Enoylglutaryl-[acp] methyl ester + H2O (R10117, EC 4.2.1.59). Catalysed by 3-hydroxyacyl-[acyl-carrier-protein] dehydratase: fabZ (G8A07_19480).
(5) Enoylglutaryl-[acp] methyl ester => Glutaryl-[acp] methyl ester. Enoylglutaryl-[acp] methyl ester + NADPH + H+ <=> Glutaryl-[acp] methyl ester + NADP+ (R10118, EC 1.3.1.10). Catalysed by enoyl-[acyl-carrier protein] reductase I: fabI (G8A07_16545).
(6) Glutaryl-[acp] methyl ester => 3-Ketopimeloyl-[acp] methyl ester. Glutaryl-[acp] methyl ester + Malonyl-[acyl-carrier protein] <=> 3-Ketopimeloyl-[acp] methyl ester + CO2 + Acyl-carrier protein (R10119, EC 2.3.1.179, 2.3.1.41). Catalysed by 3-oxoacyl-[acyl-carrier-protein] synthase I: G8A07_15165; 3-oxoacyl-[acyl-carrier-protein] synthase II: fabF.
(7) 3-Ketopimeloyl-[acp] methyl ester => 3-Hydroxypimeloyl-[acp] methyl ester. 3-Ketopimeloyl-[acp] methyl ester + NADPH + H+ <=> 3-Hydroxypimeloyl-[acp] methyl ester + NADP+ (R10120, EC 1.1.1.100). Catalysed by 3-oxoacyl-[acyl-carrier protein] reductase: G8A07_04285, fabG, G8A07_11735, G8A07_26780.
(8) 3-Hydroxypimeloyl-[acp] methyl ester => Enoylpimeloyl-[acp] methyl ester. 3-Hydroxypimeloyl-[acp] methyl ester <=> Enoylpimeloyl-[acp] methyl ester + H2O (R10121, EC 4.2.1.59). Catalysed by 3-hydroxyacyl-[acyl-carrier-protein] dehydratase: fabZ.
(9) Enoylpimeloyl-[acp] methyl ester => Pimeloyl-[acyl-carrier protein] methyl ester. Enoylpimeloyl-[acp] methyl ester + NADPH + H+ <=> Pimeloyl-[acyl-carrier protein] methyl ester + NADP+ (R10122, EC 1.3.1.10). Catalysed by enoyl-[acyl-carrier protein] reductase I: fabI.
(10) Pimeloyl-[acyl-carrier protein] methyl ester => Pimeloyl-[acyl-carrier protein]. Reaction R09725. No gene is listed for this step.

[Further reactions]
  8-Amino-7-(carboxyamino)nonanoate => Dethiobiotin. 8-Amino-7-(carboxyamino)nonanoate + ATP <=> Dethiobiotin + ADP + Orthophosphate (R12934, EC 6.3.3.3). Catalysed by dethiobiotin synthetase: bioD.
  Biotin => Biotinyl-5'-AMP. ATP + Biotin <=> Diphosphate + Biotinyl-5'-AMP (R01074, EC 6.3.4.15). Catalysed by BirA family transcriptional regulator, biotin operon repressor / biotin---[acetyl-CoA-carboxylase] ligase: G8A07_25395.
  Biotinyl-5'-AMP => Holo-[carboxylase]. Biotinyl-5'-AMP + Apo-[carboxylase] <=> AMP + Holo-[carboxylase] (R05145, EC 6.3.4.15). Catalysed by BirA family transcriptional regulator, biotin operon repressor / biotin---[acetyl-CoA-carboxylase] ligase: G8A07_25395.

[Modules complete in this genome]
  Biotin biosynthesis, pimeloyl-ACP/CoA => biotin (M00123)
